A KEGG organism pathway
Organism: Heliorestis convoluta (Prokaryotes > Bacteria > Clostridia > Heliorestis)
Genes are placed on KEGG's reference pathway by orthology. The organism may not use every step.

Reactions:
* 3-Hydroxyanthranilate => Cinnavalininate. 2 3-Hydroxyanthranilate + 4 Oxygen <=> Cinnavalininate + 2 Superoxide + 2 Hydrogen peroxide + 2 H+ (R02670, EC 1.11.1.21). Catalysed by catalase-peroxidase: katG (FTV88_1410).
* Acetoacetyl-CoA => Acetyl-CoA. 2 Acetyl-CoA <=> CoA + Acetoacetyl-CoA (R00238, EC 2.3.1.9). Catalysed by acetyl-CoA C-acetyltransferase: FTV88_1292, FTV88_0567.

This pathway is Tryptophan metabolism - Heliorestis convoluta.
KEGG pathway hcv00380
Class: Metabolism > Amino acid metabolism
